XMP biosynthesis via de novo pathway in Corynespora cassiicola Philippines

Class: Purine metabolism. Proteins placed by automatic annotation (unreviewed entries).

Sub-pathway: XMP from IMP
Step 1 of 1: IMP dehydrogenase (EC 1.1.1.205). Genes: BS50DRAFT_52006 (A0A2T2NIQ1)
  IMP + NAD(+) + H2O = XMP + NADH + H(+) [RHEA:11708]
